Organism: Chryseobacterium soldanellicola. Proteins placed by automatic annotation (unreviewed entries).

Sub-pathway: 2-hydroxy-3-oxobutyl phosphate from D-ribulose 5-phosphate
Step 1 of 1: 3,4-dihydroxy-2-butanone-4-phosphate synthase (EC 4.1.99.12). Genes: ribB (SAMN05421664_2526, A0A1H1DKL6)
  D-ribulose 5-phosphate = (2S)-2-hydroxy-3-oxobutyl phosphate + formate + H(+) [RHEA:18457]

Sub-pathway: 5-amino-6-(D-ribitylamino)uracil from GTP
Step 1 of 4: GTP cyclohydrolase II (EC 3.5.4.25). Genes: ribA (SAMN05421664_1099, A0A1H0ZVK2)
  GTP + 4 H2O = 2,5-diamino-6-hydroxy-4-(5-phosphoribosylamino)-pyrimidine + formate + 2 phosphate + 3 H(+) [RHEA:23704]
Step 2 of 4: diaminohydroxyphosphoribosylaminopyrimidine deaminase (EC 3.5.4.26); 5-amino-6-(5-phosphoribosylamino)uracil reductase (EC 1.1.1.193). Genes: SAMN05421664_0912 (A0A1H0YS78)
  2,5-diamino-6-hydroxy-4-(5-phosphoribosylamino)-pyrimidine + H2O + H(+) = 5-amino-6-(5-phospho-D-ribosylamino)uracil + NH4(+) [RHEA:21868]
  5-amino-6-(5-phospho-D-ribitylamino)uracil + NADP(+) = 5-amino-6-(5-phospho-D-ribosylamino)uracil + NADPH + H(+) [RHEA:17845]

Sub-pathway: riboflavin from 2-hydroxy-3-oxobutyl phosphate and 5-amino-6-(D-ribitylamino)uracil
Step 1 of 2: 6,7-dimethyl-8-ribityllumazine synthase (EC 2.5.1.78). Genes: ribH (SAMN05421664_1451, A0A1H1AJD9)
  (2S)-2-hydroxy-3-oxobutyl phosphate + 5-amino-6-(D-ribitylamino)uracil = 6,7-dimethyl-8-(1-D-ribityl)lumazine + phosphate + 2 H2O + H(+) [RHEA:26152]

Pathway: riboflavin biosynthesis (cofactor biosynthesis) in Chryseobacterium soldanellicola.
